Organism: Oryza alta
Source: MapMan bin assignment (PLAZA 5.0)

De novo (14):
GWHGAZTO031404, GWHGAZTO047165, GWHGAZTO081088, GWHGAZTO093903, GWHGAZTO010310, GWHGAZTO090087, GWHGAZTO042422, GWHGAZTO013549, GWHGAZTO065502, GWHGAZTO098470, GWHGAZTO072097, GWHGAZTO062527, GWHGAZTO020447, GWHGAZTO052043

Salvage (4):
GWHGAZTO042040 GWHGAZTO050067 GWHGAZTO089731 GWHGAZTO096671

MapMan bin: Carbohydrate metabolism > nucleotide sugar biosynthesis > UDP-N-acetylglucosamine biosynthesis
Identifier: 3.13.9
Parent bin: Carbohydrate metabolism > nucleotide sugar biosynthesis
Child terms with annotated genes: Carbohydrate metabolism > nucleotide sugar biosynthesis > UDP-N-acetylglucosamine biosynthesis > de novo biosynthesis (14); Carbohydrate metabolism > nucleotide sugar biosynthesis > UDP-N-acetylglucosamine biosynthesis > salvage biosynthesis (4)
